MapMan bin: Vesicle trafficking > post-Golgi trafficking > target membrane fusion > regulation > tethering factor (TNO1)
Species: Saccharum spontaneum
Database: MapMan bin assignment (PLAZA 5.0)
Identifier: 22.3.5.2.2
Parent bin: Vesicle trafficking > post-Golgi trafficking > target membrane fusion > regulation

Genes assigned to this bin (2):
- Sspon.04G0008940-2C
- Sspon.04G0008940-1A
